(S)-allantoin degradation in Kiloniella spongiae

Class: Nitrogen metabolism. Proteins placed by automatic annotation (unreviewed entries).

Sub-pathway: (S)-ureidoglycolate from allantoate (aminidohydrolase route)
Step 1 of 1: allantoicase (EC 3.5.3.4). Genes: alc (WH96_18920, A0A0H2M9L1)
  allantoate + H2O = (S)-ureidoglycolate + urea [RHEA:11016]
